IMP biosynthesis via salvage pathway in Jeotgalibacillus proteolyticus

Class: Purine metabolism. Proteins placed by automatic annotation (unreviewed entries).

Sub-pathway: IMP from hypoxanthine
Step 1 of 1: hypoxanthine phosphoribosyltransferase (EC 2.4.2.8). Genes: hpt (C4B60_20575, A0A2S5G6K1)
  GMP + diphosphate = guanine + 5-phospho-alpha-D-ribose 1-diphosphate [RHEA:25424]
  IMP + diphosphate = hypoxanthine + 5-phospho-alpha-D-ribose 1-diphosphate [RHEA:17973]
